Folate transport and metabolism - Massilia antarctica
KEGG pathway manc04981
Organism: Massilia antarctica (Prokaryotes > Bacteria > Betaproteobacteria > Massilia)
Derived from the reference map by orthology, which does not show that the pathway is active here.
Class: Organismal Systems > Digestive system

Genes:
IV454_09610: 5-formyltetrahydrofolate cyclo-ligase [K01934; EC 6.3.3.2]
IV454_22670: dihydrofolate reductase [K00287; EC 1.5.1.3]
IV454_30130: serine hydroxymethyltransferase [K00600; EC 2.1.2.1]
thyA (IV454_22690): thymidylate synthase [K00560; EC 2.1.1.45]
metH (IV454_12975): methionine synthase [K00548; EC 2.1.1.13]
